phaeogem Pylaiella littoralis: allantoin degradation IV (anaerobic)
Organism: Pylaiella littoralis
3 reactions and 1 gene.

reaction | equation | compartment | EC | gene rule | PMID
R165-RXN: (S)-Ureidoglycolate:NAD+ oxidoreductase | (S)-ureidoglycolate + NAD(P)+ -> N-carbamoyl-2-oxoglycine + NAD(P)H + H+ | cytosol | - | P_littoralis_Contig462_43_5 | -
RXN0-5222: cyanase | carbamate + 2 H+ -> CO2 + ammonium | cytosol | - | - | -
RXN0-7024: (S)-Ureidoglycolate:NAD+ oxidoreductase | (S)-ureidoglycolate + NAD+ -> N-carbamoyl-2-oxoglycine + NADH + H+ | cytosol | - | P_littoralis_Contig462_43_5 | -